Organism: Streptomyces afghaniensis 772. Proteins placed by automatic annotation (unreviewed entries).

Member: aconitate hydratase (EC 4.2.1.3). Genes: STAFG_2345 (S4NQA7)
  citrate = D-threo-isocitrate [RHEA:10336]
Member: 3-isopropylmalate dehydratase (EC 4.2.1.33). Genes: leuC (STAFG_1039, S4MXV5)
  (2R,3S)-3-isopropylmalate = (2S)-2-isopropylmalate [RHEA:32287]

Pathway: propanoate degradation (organic acid metabolism) in Streptomyces afghaniensis 772.
